Pathway: Bacterial invasion of epithelial cells - Naumovozyma dairenensis
KEGG pathway ndi05100
Organism: Naumovozyma dairenensis (Eukaryotes > Fungi > Ascomycetes > Saccharomycetes)
Derived from the reference map by orthology, which does not show that the pathway is active here.
Class: Human Diseases > Infectious disease: bacterial

[Interactions and regulation (reference wiring, genes placed by orthology)]
- NDAI0C04820 activates NDAI0D02710.
- NDAI0D02710 activates NDAI0G02900 group (NDAI0G02900, NDAI0A03970, NDAI0E04880, NDAI0C00270, NDAI0J02030, NDAI0I01440, NDAI0I00150).

[Genes]
- NDAI0C04820 (NDAI_0C04820): hypothetical protein [K04393]
- NDAI0D02710 (NDAI_0D02710): hypothetical protein [K23612]
- NDAI0G02900 (NDAI_0G02900): hypothetical protein [K17260]
- NDAI0A03970 (NDAI_0A03970): hypothetical protein [K18584]
- NDAI0I01440 (NDAI_0I01440): hypothetical protein [K05757]
- NDAI0I00150 (NDAI_0I00150): hypothetical protein [K05758]
- NDAI0J02030 (NDAI_0J02030): hypothetical protein [K05756]
- NDAI0C00270 (NDAI_0C00270): hypothetical protein [K05755]
- NDAI0E04880 (NDAI_0E04880): hypothetical protein [K05754]
- NDAI0D01300 (NDAI_0D01300): hypothetical protein [K16938]
- NDAI0B05990 (NDAI_0B05990): hypothetical protein [K04646]
- NDAI0D00180 (NDAI_0D00180): hypothetical protein [K04513]
- NDAI0J00230 (NDAI_0J00230): hypothetical protein [K04513]
